A KEGG organism pathway
Organism: Legionella pneumophila Corby (Prokaryotes > Bacteria > other Gammaproteobacteria > Legionella)
Projected from a reference pathway through KEGG orthologs, so not all of it need apply to this organism.

## Reaction sequence 1
Step 1: 5-Phospho-alpha-D-ribose 1-diphosphate <=> 1-(5-Phospho-D-ribosyl)-ATP. 1-(5-Phospho-D-ribosyl)-ATP + Diphosphate <=> ATP + 5-Phospho-alpha-D-ribose 1-diphosphate (R01071, EC 2.4.2.17). Catalysed by ATP phosphoribosyltransferase: hisG (LPC_0667).
Step 2: 1-(5-Phospho-D-ribosyl)-ATP => Phosphoribosyl-AMP. 1-(5-Phospho-D-ribosyl)-ATP + H2O <=> Phosphoribosyl-AMP + Diphosphate (R04035, EC 3.6.1.31). Catalysed by phosphoribosyl-AMP cyclohydrolase / phosphoribosyl-ATP pyrophosphohydrolase: hisI (LPC_0660).
Step 3: Phosphoribosyl-AMP => 5-(5-Phospho-D-ribosylaminoformimino)-1-(5-phosphoribosyl)-imidazole-4-carboxamide. Phosphoribosyl-AMP + H2O <=> 5-(5-Phospho-D-ribosylaminoformimino)-1-(5-phosphoribosyl)-imidazole-4-carboxamide (R04037, EC 3.5.4.19). Catalysed by phosphoribosyl-AMP cyclohydrolase / phosphoribosyl-ATP pyrophosphohydrolase: hisI.
Step 4: 5-(5-Phospho-D-ribosylaminoformimino)-1-(5-phosphoribosyl)-imidazole-4-carboxamide <=> N-(5'-Phospho-D-1'-ribulosylformimino)-5-amino-1-(5''-phospho-D-ribosyl)-4-imidazolecarboxamide (R04640, EC 5.3.1.16). Catalysed by phosphoribosylformimino-5-aminoimidazole carboxamide ribotide isomerase: hisA (LPC_0662).
Step 5: N-(5'-Phospho-D-1'-ribulosylformimino)-5-amino-1-(5''-phospho-D-ribosyl)-4-imidazolecarboxamide => D-erythro-1-(Imidazol-4-yl)glycerol 3-phosphate. N-(5'-Phospho-D-1'-ribulosylformimino)-5-amino-1-(5''-phospho-D-ribosyl)-4-imidazolecarboxamide + L-Glutamine <=> D-erythro-1-(Imidazol-4-yl)glycerol 3-phosphate + 1-(5'-Phosphoribosyl)-5-amino-4-imidazolecarboxamide + L-Glutamate (R04558, EC 4.3.2.10). Catalysed by imidazole glycerol-phosphate synthase subunit HisF: hisF (LPC_0661), hisF (LPC_2543); imidazole glycerol-phosphate synthase subunit HisH: hisH (LPC_0663), hisH (LPC_2542).
Step 6: D-erythro-1-(Imidazol-4-yl)glycerol 3-phosphate => 3-(Imidazol-4-yl)-2-oxopropyl phosphate. D-erythro-1-(Imidazol-4-yl)glycerol 3-phosphate <=> 3-(Imidazol-4-yl)-2-oxopropyl phosphate + H2O (R03457, EC 4.2.1.19). Catalysed by imidazoleglycerol-phosphate dehydratase / histidinol-phosphatase: hisB (LPC_0664).
Step 7: 3-(Imidazol-4-yl)-2-oxopropyl phosphate <=> L-Histidinol phosphate. L-Histidinol phosphate + 2-Oxoglutarate <=> 3-(Imidazol-4-yl)-2-oxopropyl phosphate + L-Glutamate (R03243, EC 2.6.1.9). Catalysed by histidinol-phosphate aminotransferase: hisC (LPC_0665), hisC (LPC_1481).
Step 8: L-Histidinol phosphate => L-Histidinol. L-Histidinol phosphate + H2O <=> L-Histidinol + Orthophosphate (R03013, EC 3.1.3.15). Catalysed by imidazoleglycerol-phosphate dehydratase / histidinol-phosphatase: hisB.
Step 9: L-Histidinol => L-Histidinal. L-Histidinol + NAD+ <=> L-Histidinal + NADH + H+ (R03012, EC 1.1.1.23). Catalysed by histidinol dehydrogenase: hisD (LPC_0666).
Step 10: L-Histidinal => L-Histidine. L-Histidinal + H2O + NAD+ <=> L-Histidine + NADH + H+ (R01163, EC 1.1.1.23). Catalysed by histidinol dehydrogenase: hisD.

## Reaction sequence 2 (genes listed for only part of it)
Step 1: L-Histidine => Urocanate. L-Histidine <=> Urocanate + Ammonia (R01168, EC 4.3.1.3). Catalysed by histidine ammonia-lyase: hutH (LPC_0796).
Step 2: Urocanate => 4-Imidazolone-5-propanoate. 4-Imidazolone-5-propanoate <=> Urocanate + H2O (R02914, EC 4.2.1.49). Catalysed by urocanate hydratase: LPC_0795.
Step 3: 4-Imidazolone-5-propanoate => N-Formimino-L-glutamate. 4-Imidazolone-5-propanoate + H2O <=> N-Formimino-L-glutamate (R02288, EC 3.5.2.7). Catalysed by imidazolonepropionase: hutI (LPC_2582).
Step 4: N-Formimino-L-glutamate => N-Formyl-L-glutamate. Reaction R02286. No gene is listed for this step.
Step 5: N-Formyl-L-glutamate => L-Glutamate. Reaction R00525. No gene is listed for this step.
- Alternative to steps 4-5: N-Formimino-L-glutamate => L-Glutamate. N-Formimino-L-glutamate + H2O <=> L-Glutamate + Formamide (R02285, EC 3.5.3.8). Catalysed by formiminoglutamase: hutG (LPC_2585).

## Further reactions
- L-Glutamate + L-Cysteine => gamma-L-Glutamyl-L-cysteine. ATP + L-Glutamate + L-Cysteine <=> ADP + Orthophosphate + gamma-L-Glutamyl-L-cysteine (R00894, EC 6.3.2.2). Catalysed by glutamate---cysteine ligase: LPC_1292.

This pathway is Histidine metabolism - Legionella pneumophila Corby.
KEGG pathway lpc00340
Class: Metabolism > Amino acid metabolism

## Modules complete in this genome
- Histidine biosynthesis, PRPP => histidine (M00026)
- Histidine degradation, histidine => N-formiminoglutamate => glutamate (M00045)
